Organism: Vanilla planifolia
Source: MapMan bin assignment (PLAZA 5.0)

Genes assigned to this bin (2):
- HPP92_009518
- HPP92_009565

MapMan bin: Chromatin organisation > DNA methylation > ROS1-mediated DNA demethylation > ROS1-recruitment complex > transposon-derived factor HDP1
Identifier: 12.5.3.2.4
Parent bin: Chromatin organisation > DNA methylation > ROS1-mediated DNA demethylation > ROS1-recruitment complex
